NAD(+) biosynthesis in Halogranum rubrum

Class: Cofactor biosynthesis. Proteins placed by automatic annotation (unreviewed entries).

Sub-pathway: NAD(+) from deamido-NAD(+) (ammonia route)
Step 1 of 1: NAD(+) synthase (EC 6.3.1.5). Genes: nadE (SAMN04487950_0179, A0A1I4B087)
  deamido-NAD(+) + NH4(+) + ATP = AMP + diphosphate + NAD(+) + H(+) [RHEA:21188]

Sub-pathway: NAD(+) from nicotinamide D-ribonucleotide
Step 1 of 1: nicotinamide-nucleotide adenylyltransferase (EC 2.7.7.1). Genes: SAMN04487950_1973 (A0A1I4EA85)
  beta-nicotinamide D-ribonucleotide + ATP + H(+) = diphosphate + NAD(+) [RHEA:21360]

Sub-pathway: nicotinate D-ribonucleotide from nicotinate
Step 1 of 1: nicotinate phosphoribosyltransferase (EC 6.3.4.21). Genes: SAMN04487950_0045 (A0A1I4AQG3)
  5-phospho-alpha-D-ribose 1-diphosphate + nicotinate + ATP + H2O = nicotinate beta-D-ribonucleotide + ADP + phosphate + diphosphate [RHEA:36163]

Sub-pathway: quinolinate from L-kynurenine
Step 2 of 3: kynureninase (EC 3.7.1.3). Genes: SAMN04487950_2735 (A0A1I4FC40)
  L-kynurenine + H2O = anthranilate + L-alanine + H(+) [RHEA:16813]
  3-hydroxy-L-kynurenine + H2O = 3-hydroxyanthranilate + L-alanine + H(+) [RHEA:25143]
